N(7)-methylguanine-tRNA biosynthesis in Lachnellula occidentalis

Class: tRNA modification. Proteins placed by automatic annotation (unreviewed entries).

Member: tRNA (guanine(46)-N(7))-methyltransferase (EC 2.1.1.33). Genes: trm8 (LOCC1_G003907, A0A8H8RW05)
  guanosine(46) in tRNA + S-adenosyl-L-methionine = N(7)-methylguanosine(46) in tRNA + S-adenosyl-L-homocysteine [RHEA:42708]
Other members. Genes: trm82 (LOCC1_G004951, A0A8H8RT30)
